MapMan bin: Protein translocation > nucleus > nuclear pore complex (NPC) > central subcomplex > nucleoporin (NUP35)
Species: Manihot esculenta
Database: MapMan bin assignment (MapMan store resource 540)
Identifier: 23.5.1.6.5
Parent bin: Protein translocation > nucleus > nuclear pore complex (NPC) > central subcomplex

Genes assigned to this bin (2):
- LOC110625789 (nuclear pore complex protein NUP35)
- LOC110612841 (nuclear pore complex protein NUP35)
